Organism: Mus musculus
Source: Rat Genome Database disease ontology annotations
Evidence codes: ISO sequence orthology

Genes annotated directly (1):
- Vwf: ISO from CTD; ISO from OMIM; ISO from ClinVar PMID:10845912; 1 more

Disease: von Willebrand's disease 3
A von Willebrand's disease characterized by autosomal recessive inheritance of a severe quantitative defect or virtual absence of VWF in plasma, prolonged bleeding time, and more severe bleeding tendencies compared to the other types of von Willebrand disease that has material basis in homozygous or compound heterozygous mutation in the VWF gene which maps to chromosome 12p13.
Identifier: DOID:0111054
Synonyms: Type 3 Von Willebrand's Disease; Type 3 VWD; Von Willebrand disease III; von Willebrand disease, severe form; von Willebrand disease type 3; von Willebrand disease type III
Parent terms: is a von Willebrand's disease
